N-acetylneuraminate metabolism in Certhia familiaris

Class: Amino-sugar metabolism. Proteins placed by automatic annotation (unreviewed entries).

Member: N-acylneuraminate cytidylyltransferase (EC 2.7.7.43). Genes: Cmas (CERFAM_R06266, A0A851S6C6)
  an N-acylneuraminate + CTP = a CMP-N-acyl-beta-neuraminate + diphosphate [RHEA:11344]
